Pathway: Folate biosynthesis - Stanieria cyanosphaera
KEGG pathway scs00790
Organism: Stanieria cyanosphaera (Prokaryotes > Bacteria > Cyanobacteriota > Stanieria)
Derived from the reference map by orthology, which does not show that the pathway is active here.
Class: Metabolism > Metabolism of cofactors and vitamins

[PreQ1 biosynthesis, GTP => 7-Aminomethyl-7-deazaguanine (module M00988, complete in this genome)]
Step 1: GTP => Formamidopyrimidine nucleoside triphosphate. GTP + H2O <=> Formamidopyrimidine nucleoside triphosphate (R00428, EC 3.5.4.16). Catalysed by GTP cyclohydrolase IA: Sta7437_3747.
Step 2: Formamidopyrimidine nucleoside triphosphate => 2,5-Diaminopyrimidine nucleoside triphosphate. Formamidopyrimidine nucleoside triphosphate + H2O <=> 2,5-Diaminopyrimidine nucleoside triphosphate + Formate (R05046, EC 3.5.4.16). Catalysed by GTP cyclohydrolase IA: Sta7437_3747.
Step 3: 2,5-Diaminopyrimidine nucleoside triphosphate <=> 2,5-Diamino-6-(5'-triphosphoryl-3',4'-trihydroxy-2'-oxopentyl)-amino-4-oxopyrimidine (R05048, EC 3.5.4.16). Catalysed by GTP cyclohydrolase IA: Sta7437_3747.
Step 4: 2,5-Diamino-6-(5'-triphosphoryl-3',4'-trihydroxy-2'-oxopentyl)-amino-4-oxopyrimidine => 7,8-Dihydroneopterin 3'-triphosphate. 7,8-Dihydroneopterin 3'-triphosphate + H2O <=> 2,5-Diamino-6-(5'-triphosphoryl-3',4'-trihydroxy-2'-oxopentyl)-amino-4-oxopyrimidine (R04639, EC 3.5.4.16). Catalysed by GTP cyclohydrolase IA: Sta7437_3747.
Step 5: 7,8-Dihydroneopterin 3'-triphosphate => 6-Carboxy-5,6,7,8-tetrahydropterin. 7,8-Dihydroneopterin 3'-triphosphate + H2O <=> 6-Carboxy-5,6,7,8-tetrahydropterin + Acetaldehyde + Triphosphate (R09959, EC 4.1.2.50). Catalysed by 6-pyruvoyltetrahydropterin/6-carboxytetrahydropterin synthase: Sta7437_3920.
Step 6: 6-Carboxy-5,6,7,8-tetrahydropterin => 7-Carboxy-7-carbaguanine. 6-Carboxy-5,6,7,8-tetrahydropterin <=> 7-Carboxy-7-carbaguanine + Ammonia (R10002, EC 4.3.99.3). Catalysed by 7-carboxy-7-deazaguanine synthase: Sta7437_2570.
Step 7: 7-Carboxy-7-carbaguanine => 7-Cyano-7-carbaguanine. 2 ATP + Ammonia + 7-Carboxy-7-carbaguanine <=> 2 AMP + 2 Diphosphate + 7-Cyano-7-carbaguanine (R09978, EC 6.3.4.20). Catalysed by 7-cyano-7-deazaguanine synthase: Sta7437_2569.
Step 8: 7-Cyano-7-carbaguanine => 7-Aminomethyl-7-carbaguanine. 7-Aminomethyl-7-carbaguanine + 2 NADP+ <=> 7-Cyano-7-carbaguanine + 2 NADPH + 2 H+ (R07605, EC 1.7.1.13). Catalysed by 7-cyano-7-deazaguanine reductase: Sta7437_2349.

[Molybdenum cofactor biosynthesis, GTP => molybdenum cofactor (module M00880, complete in this genome)]
Step 1: GTP => (8S)-3',8-Cyclo-7,8-dihydroguanosine 5'-triphosphate. GTP + S-Adenosyl-L-methionine + Reduced acceptor <=> (8S)-3',8-Cyclo-7,8-dihydroguanosine 5'-triphosphate + 5'-Deoxyadenosine + L-Methionine + Acceptor (R09394, EC 4.1.99.22). Catalysed by GTP 3',8-cyclase: Sta7437_3260.
Step 2: (8S)-3',8-Cyclo-7,8-dihydroguanosine 5'-triphosphate => Precursor Z. (8S)-3',8-Cyclo-7,8-dihydroguanosine 5'-triphosphate + H2O <=> Precursor Z + Diphosphate (R11372, EC 4.6.1.17). Catalysed by cyclic pyranopterin monophosphate synthase: Sta7437_1981.
Step 3: Precursor Z => Molybdopterin. Precursor Z + 2 Thiocarboxy-[sulfur-carrier protein] <=> Molybdopterin + 2 Sulfur-carrier protein (R09395, EC 2.8.1.12). Catalysed by molybdopterin synthase catalytic subunit: Sta7437_3144.
Step 4: Molybdopterin => Adenylated molybdopterin. ATP + Molybdopterin <=> Diphosphate + Adenylated molybdopterin (R09726, EC 2.7.7.75). Catalysed by molybdopterin adenylyltransferase: Sta7437_3950.
Step 5: Adenylated molybdopterin => Molybdoenzyme molybdenum cofactor. Adenylated molybdopterin + Molybdate <=> Molybdoenzyme molybdenum cofactor + AMP + H2O (R09735, EC 2.10.1.1). Catalysed by molybdopterin molybdotransferase: Sta7437_3278.

[Tetrahydrofolate biosynthesis, GTP => THF (module M00126, partly present)]
Step 1: GTP => Formamidopyrimidine nucleoside triphosphate. Reaction R00428 (Sta7437_3747), as in step 1 of module M00988.
Step 2: Formamidopyrimidine nucleoside triphosphate => 2,5-Diaminopyrimidine nucleoside triphosphate. Reaction R05046 (Sta7437_3747), as in step 2 of module M00988.
Step 3: 2,5-Diaminopyrimidine nucleoside triphosphate => 2,5-Diamino-6-(5'-triphosphoryl-3',4'-trihydroxy-2'-oxopentyl)-amino-4-oxopyrimidine. Reaction R05048 (Sta7437_3747), as in step 3 of module M00988.
Step 4: 2,5-Diamino-6-(5'-triphosphoryl-3',4'-trihydroxy-2'-oxopentyl)-amino-4-oxopyrimidine => 7,8-Dihydroneopterin 3'-triphosphate. Reaction R04639 (Sta7437_3747), as in step 4 of module M00988.
Step 5: 7,8-Dihydroneopterin 3'-triphosphate => Dihydroneopterin phosphate. Reaction R04638. No gene is listed for this step.
Step 6: Dihydroneopterin phosphate => 7,8-Dihydroneopterin. Reaction R04621. No gene is listed for this step.
Step 7: 7,8-Dihydroneopterin => 6-(Hydroxymethyl)-7,8-dihydropterin. 7,8-Dihydroneopterin <=> Glycolaldehyde + 6-(Hydroxymethyl)-7,8-dihydropterin (R03504, EC 4.1.2.25). Catalysed by 7,8-dihydroneopterin aldolase/epimerase/oxygenase: Sta7437_1775.
Step 8: 6-(Hydroxymethyl)-7,8-dihydropterin => 6-Hydroxymethyl-7,8-dihydropterin diphosphate. ATP + 6-(Hydroxymethyl)-7,8-dihydropterin <=> AMP + 6-Hydroxymethyl-7,8-dihydropterin diphosphate (R03503, EC 2.7.6.3). Catalysed by 2-amino-4-hydroxy-6-hydroxymethyldihydropteridine diphosphokinase: Sta7437_1313.
Step 9: From the product of step 7: 6-(Hydroxymethyl)-7,8-dihydropterin => Dihydropteroate. 6-(Hydroxymethyl)-7,8-dihydropterin + 4-Aminobenzoate <=> Dihydropteroate + H2O (R03066, EC 2.5.1.15). Catalysed by dihydropteroate synthase: Sta7437_2790.
Step 10: From the product of step 8: 6-Hydroxymethyl-7,8-dihydropterin diphosphate => Dihydropteroate. 6-Hydroxymethyl-7,8-dihydropterin diphosphate + 4-Aminobenzoate <=> Diphosphate + Dihydropteroate (R03067, EC 2.5.1.15). Catalysed by dihydropteroate synthase: Sta7437_2790.
Step 11: Dihydropteroate => Dihydrofolate. ATP + Dihydropteroate + L-Glutamate <=> ADP + Orthophosphate + Dihydrofolate (R02237, EC 6.3.2.12, 6.3.2.17). Catalysed by dihydrofolate synthase / folylpolyglutamate synthase: Sta7437_1339.
Step 12: Dihydrofolate <=> Tetrahydrofolate. Reaction R00936 or R00939. No gene is listed for this step.

[Further reactions]
GTP => 2,5-Diamino-6-(5-phospho-D-ribosylamino)pyrimidin-4(3H)-one. GTP + 4 H2O <=> Formate + 2,5-Diamino-6-(5-phospho-D-ribosylamino)pyrimidin-4(3H)-one + 2 Orthophosphate (R00425, EC 3.5.4.25). Catalysed by 3,4-dihydroxy 2-butanone 4-phosphate synthase / GTP cyclohydrolase II: Sta7437_1829.
7,8-Dihydroneopterin 3'-triphosphate => 6-Pyruvoyltetrahydropterin. 7,8-Dihydroneopterin 3'-triphosphate <=> 6-Pyruvoyltetrahydropterin + Triphosphate (R04286, EC 4.2.3.12). Catalysed by 6-pyruvoyltetrahydropterin/6-carboxytetrahydropterin synthase: Sta7437_3920.
7,8-Dihydroneopterin => 7,8-Dihydroxanthopterin. 7,8-Dihydroneopterin + Oxygen <=> 7,8-Dihydroxanthopterin + Formate + Glycolaldehyde (R11037, EC 1.13.11.81). Catalysed by 7,8-dihydroneopterin aldolase/epimerase/oxygenase: Sta7437_1775.
7,8-Dihydroneopterin <=> 7,8-Dihydromonapterin (R11073, EC 5.1.99.8). Catalysed by 7,8-dihydroneopterin aldolase/epimerase/oxygenase: Sta7437_1775.
Tetrahydrofolate <=> THF-L-glutamate. ATP + Tetrahydrofolate + L-Glutamate <=> ADP + Orthophosphate + THF-L-glutamate (R00942, EC 6.3.2.17). Catalysed by dihydrofolate synthase / folylpolyglutamate synthase: Sta7437_1339.
4a-Hydroxytetrahydrobiopterin => Dihydrobiopterin. 4a-Hydroxytetrahydrobiopterin <=> Dihydrobiopterin + H2O (R04734, EC 4.2.1.96). Catalysed by 4a-hydroxytetrahydrobiopterin dehydratase: Sta7437_2638, Sta7437_4733, Sta7437_2882.
Molybdoenzyme molybdenum cofactor => Guanylyl molybdenum cofactor. Molybdoenzyme molybdenum cofactor + GTP <=> Guanylyl molybdenum cofactor + Diphosphate (R11581, EC 2.7.7.77). Catalysed by molybdenum cofactor guanylyltransferase: Sta7437_3818.
Chorismate => 4-Amino-4-deoxychorismate. Chorismate + L-Glutamine <=> 4-Amino-4-deoxychorismate + L-Glutamate (R01716, EC 2.6.1.85). Catalysed by para-aminobenzoate synthetase component I: Sta7437_1573.
4-Amino-4-deoxychorismate => 4-Aminobenzoate. 4-Amino-4-deoxychorismate <=> 4-Aminobenzoate + Pyruvate (R05553, EC 4.1.3.38). Catalysed by 4-amino-4-deoxychorismate lyase: Sta7437_4367.
THF-polyglutamate <=> THF-polyglutamate. ATP + THF-polyglutamate(n) + L-Glutamate <=> ADP + Orthophosphate + THF-polyglutamate(n+1) (R04241, EC 6.3.2.17). Catalysed by dihydrofolate synthase / folylpolyglutamate synthase: Sta7437_1339.

[Modules complete in this genome]
Molybdenum cofactor biosynthesis, GTP => molybdenum cofactor (M00880)
PreQ1 biosynthesis, GTP => 7-Aminomethyl-7-deazaguanine (M00988)
